Acetyl-CoA biosynthesis in Terracoccus luteus

Class: Metabolic intermediate biosynthesis. Proteins placed by automatic annotation (unreviewed entries).

Sub-pathway: acetyl-CoA from acetate
Step 1 of 2: acetate kinase (EC 2.7.2.1). Genes: ackA (DFJ68_2225, A0A495Y051)
  acetate + ATP = acetyl phosphate + ADP [RHEA:11352]
Step 2 of 2: phosphate acetyltransferase (EC 2.3.1.8). Genes: DFJ68_2224 (A0A495Y0V5)
  acetyl-CoA + phosphate = acetyl phosphate + CoA [RHEA:19521]
